Pathway: Nicotinate and nicotinamide metabolism - Alloalcanivorax xenomutans
KEGG pathway axe00760
Organism: Alloalcanivorax xenomutans (Prokaryotes > Bacteria > other Gammaproteobacteria > Alloalcanivorax)
Genes are placed on KEGG's reference pathway by orthology. The organism may not use every step.
Class: Metabolism > Metabolism of cofactors and vitamins

[NAD biosynthesis, aspartate => quinolinate => NAD (module M00115, partly present)]
Step 1: L-Aspartate => Iminoaspartate. L-Aspartate + Oxygen <=> Iminoaspartate + Hydrogen peroxide (R00481, EC 1.4.3.16). Catalysed by L-aspartate oxidase: P40_07085.
Step 2: Iminoaspartate => Quinolinate. Quinolinate + 2 H2O + Orthophosphate <=> Iminoaspartate + Glycerone phosphate (R04292, EC 2.5.1.72). Catalysed by quinolinate synthase: P40_15050.
Step 3: Quinolinate => Nicotinate D-ribonucleotide. Nicotinate D-ribonucleotide + Diphosphate + CO2 <=> Quinolinate + 5-Phospho-alpha-D-ribose 1-diphosphate (R03348, EC 2.4.2.19). Catalysed by nicotinate-nucleotide pyrophosphorylase (carboxylating): P40_16330.
Step 4: Nicotinate D-ribonucleotide <=> Deamino-NAD+. Reaction R03005. No gene is listed for this step.
Step 5: Deamino-NAD+ => NAD+. ATP + Deamino-NAD+ + L-Glutamine + H2O <=> AMP + Diphosphate + NAD+ + L-Glutamate (R00257, EC 6.3.5.1). Catalysed by NAD+ synthase (glutamine-hydrolysing): P40_17840.

[Further reactions]
Succinate semialdehyde => Succinate. Succinate semialdehyde + NAD+ + H2O <=> Succinate + NADH + H+ (R00713, EC 1.2.1.16). Catalysed by succinate-semialdehyde dehydrogenase / glutarate-semialdehyde dehydrogenase: gabD (P40_12035), gabD (P40_15455), gabD (P40_17205), gabD (P40_20050).
Succinate semialdehyde => Succinate. Succinate semialdehyde + NADP+ + H2O <=> Succinate + NADPH + H+ (R00714, EC 1.2.1.16, 1.2.1.79). Catalysed by succinate-semialdehyde dehydrogenase / glutarate-semialdehyde dehydrogenase: gabD.
Nicotinate D-ribonucleotide <=> Nicotinate. Nicotinate D-ribonucleotide + Diphosphate + ADP + Orthophosphate <=> Nicotinate + 5-Phospho-alpha-D-ribose 1-diphosphate + ATP + H2O + H+ (R01724, EC 6.3.4.21). Catalysed by nicotinate phosphoribosyltransferase: P40_04350.
Nicotinate D-ribonucleotide => Nicotinate D-ribonucleoside. Nicotinate D-ribonucleotide + H2O <=> Nicotinate D-ribonucleoside + Orthophosphate (R03346, EC 3.1.3.5). Catalysed by 5'-nucleotidase: P40_10765; 5'/3'-nucleotidase: P40_07790; 5'-nucleotidase / UDP-sugar diphosphatase: P40_03935, P40_11415.
Deamino-NAD+ => Nicotinate D-ribonucleotide. Deamino-NAD+ + H2O <=> AMP + Nicotinate D-ribonucleotide (R03004, EC 3.6.1.22, 3.6.1.9). Catalysed by NAD+ diphosphatase: P40_10790; nucleoside triphosphate diphosphatase: mazG (P40_07185).
Nicotinamide => Nicotinate. Nicotinamide + H2O <=> Nicotinate + Ammonia (R01268, EC 3.5.1.19). Catalysed by nicotinamidase/pyrazinamidase: P40_04345.
NAD+ => Nicotinamide D-ribonucleotide. NAD+ + H2O <=> AMP + Nicotinamide D-ribonucleotide (R00103, EC 3.6.1.22, 3.6.1.9). Catalysed by NAD+ diphosphatase: P40_10790; nucleoside triphosphate diphosphatase: mazG.
NAD+ => NADP+. ATP + NAD+ <=> ADP + NADP+ (R00104, EC 2.7.1.23). Catalysed by NAD+ kinase: ppnK (P40_08600).
NAD+ <=> NADP+. NADPH + NAD+ <=> NADP+ + NADH (R00112, EC 1.6.1.1). Catalysed by NAD(P) transhydrogenase: P40_13555.
NAD+ => Nicotinamide. NAD+ + Histone N6-acetyl-L-lysine + H2O <=> Nicotinamide + Histone-L-lysine + O-Acetyl-ADP-ribose + H+ (R10633, EC 2.3.1.286). Catalysed by NAD-dependent protein deacetylase/lipoamidase: P40_13095.
NAD+ => Nicotinamide. NAD+ + Protein N6-acetyl-L-lysine + H2O <=> Nicotinamide + Protein lysine + O-Acetyl-ADP-ribose + H+ (R10634, EC 2.3.1.286). Catalysed by NAD-dependent protein deacetylase/lipoamidase: P40_13095.
NAD+ <=> NADP+. NADPH + NAD+ + H+ <=> NADP+ + NADH + H+ (R13176, EC 7.1.1.1). Catalysed by proton-translocating NAD(P)+ transhydrogenase subunit alpha: P40_10925, P40_10930; proton-translocating NAD(P)+ transhydrogenase subunit beta: P40_10920.
Nicotinamide D-ribonucleotide => Nicotinate D-ribonucleotide. Nicotinamide D-ribonucleotide + H2O <=> Nicotinate D-ribonucleotide + Ammonia (R02322, EC 3.5.1.42). Catalysed by nicotinamide-nucleotide amidase: P40_14390.
Nicotinamide D-ribonucleotide => Nicotinamide-beta-riboside. Nicotinamide D-ribonucleotide + H2O <=> Nicotinamide-beta-riboside + Orthophosphate (R02323, EC 3.1.3.5). Catalysed by 5'-nucleotidase: P40_10765; 5'/3'-nucleotidase: P40_07790; 5'-nucleotidase / UDP-sugar diphosphatase: P40_03935, P40_11415.
